Organism: Mus musculus (translated from human by orthology)

Regulation collected from pathway and interaction resources:
1. [this gene product] ([this gene product]) activates [this gene product] [HINT, HPRD, PhosphoSite, SIGNOR, dbPTM, iPTMnet; PMID 24768818, 30075624, 31310125, 32839343, 34506142, 9659899]
2. Col1a1 (Collagen alpha-1(I) chain) activates [this gene product] [CellTalkDB, EMBRACE, Fantom5, HPMR, ICELLNET, InnateDB, Ramilowski2015, SIGNOR, Wang, connectomeDB2020, iTALK; PMID 9659900, 16626936, 21421911, 21815193, 17318226]
3. Col1a2 (Collagen alpha-2(I) chain) acts on [this gene product] [Cellinker, ICELLNET; PMID 16440311, 16626936, 21421911, 9659900]
4. Col3a1 (Collagen alpha-1(III) chain) acts on [this gene product] [CellTalkDB, Cellinker, DIP, EMBRACE, Fantom5, HPRD, ICELLNET, Ramilowski2015, connectomeDB2020, iTALK; PMID 9659900, 22483115, 16626936, 21421911]
5. Col2a1 (Collagen alpha-1(II) chain) acts on [this gene product] [CellTalkDB, Cellinker, EMBRACE, Fantom5, HPRD, ICELLNET, Ramilowski2015, connectomeDB2020, iTALK; PMID 9659900, 16626936, 21421911]
6. Col8a1 (Collagen alpha-1(VIII) chain) acts on [this gene product] [Cellinker, ICELLNET; PMID 11254672, 16626936, 9659900]
7. Ddr2 (Discoidin domain-containing receptor 2) acts on [this gene product] [Cellinker, HINT, IntAct; PMID 29616590, 33961781, 35384245]
8. Col4a1 (Collagen alpha-1(IV) chain) acts on [this gene product] [Cellinker, ICELLNET; PMID 9659900, 16626936]
9. Col4a2 (Collagen alpha-2(IV) chain) acts on [this gene product] [Cellinker, ICELLNET; PMID 9659900, 16626936]
10. Col4a3 (Collagen alpha-3(IV) chain) acts on [this gene product] [Cellinker, ICELLNET; PMID 9659900, 16626936]
11. Col4a4 (Collagen alpha-4(IV) chain) acts on [this gene product] [Cellinker, ICELLNET; PMID 9659900, 16626936]
12. Col4a5 (Collagen alpha-5(IV) chain) acts on [this gene product] [Cellinker, ICELLNET; PMID 9659900, 16626936]
13. Col4a6 acts on [this gene product] [Cellinker, ICELLNET; PMID 9659900, 16626936]
14. Col5a1 (Collagen alpha-1(V) chain) acts on [this gene product] [Cellinker, ICELLNET; PMID 9659900, 16626936]
15. Col5a2 (Collagen alpha-2(V) chain) acts on [this gene product] [CellTalkDB, Cellinker, EMBRACE, Fantom5, HPRD, ICELLNET, Ramilowski2015, connectomeDB2020, iTALK; PMID 9659900, 16626936]
16. Col5a3 acts on [this gene product] [Cellinker, ICELLNET; PMID 9659900, 16626936]
17. Col6a1 (Collagen alpha-1(VI) chain) acts on [this gene product] [ICELLNET; PMID 16626936, 9659900]
18. Col6a2 acts on [this gene product] [ICELLNET; PMID 16626936, 9659900]
19. Col6a3 acts on [this gene product] [ICELLNET; PMID 16626936, 9659900]
20. Col6a5 acts on [this gene product] [ICELLNET; PMID 16626936, 9659900]
21. Col6a6 (Collagen alpha-6(VI) chain) acts on [this gene product] [ICELLNET; PMID 16626936, 9659900]
22. Adam10 (Disintegrin and metalloproteinase domain-containing protein 10) acts on [this gene product] [Cellinker; PMID 25540428]
23. Col11a1 (Collagen alpha-1(XI) chain) acts on [this gene product] [CellTalkDB, EMBRACE, Fantom5, HPRD, Ramilowski2015, connectomeDB2020, iTALK; PMID 9659900]
24. Col8a2 (Collagen alpha-2(VIII) chain) acts on [this gene product] [Cellinker; PMID 11254672]
25. Mmp14 (Matrix metalloproteinase-14) acts on [this gene product] [Cellinker; PMID 23519472]
26. Mmp15 (Matrix metalloproteinase-15) acts on [this gene product] [Cellinker; PMID 23519472]
27. Mmp16 (Matrix metalloproteinase-16) acts on [this gene product] [Cellinker; PMID 23519472]
28. Mmp2 (72 kDa type IV collagenase) acts on [this gene product] [Cellinker; PMID 19262089]
29. Mmp9 (Matrix metalloproteinase-9) acts on [this gene product] [Cellinker; PMID 19262089]
30. Timp3 (Metalloproteinase inhibitor 3) acts on [this gene product] [Cellinker; PMID 16440311]
31. Tp53 (Cellular tumor antigen p53) activates [this gene product] [SPIKE; PMID 18431400]
32. Signalling regulators without a cited paper, each acts on [this gene product]: Bdnf [EMBRACE, Fantom5, STRING, iTALK]; Cdk4 [PhosphoPoint]; H2-D1, H2-Q10, H2-Q7, H2-T5, Stg [Fantom5, STRING, iTALK]; Nek6 [PhosphoSite, iPTMnet, phosphoELM]
33. Tp53 (Cellular tumor antigen p53) induces transcription of [this gene product] [DoRothEA-reviews, ExTRI, DoRothEA confidence A; PMID 21398698, 8977099, 18431400]
34. Epas1 (Endothelial PAS domain-containing protein 1) regulates transcription of [this gene product] [PAZAR; PMID 20061373]
35. Tp63 (Tumor protein 63) induces transcription of [this gene product] [HTRI, HTRIdb, DoRothEA confidence D; PMID 17521434]
36. Phosphorylation at Tyr511 by [this gene product] [HPRD, KEA, PhosphoSite, RLIMS-P, SIGNOR, phosphoELM; PMID 9659899, 24768818]

Target: Ddr1
Identifier: Q03146
Protein name: Epithelial discoidin domain-containing receptor 1